Organism: Brassica napus
Source: MapMan bin assignment (PLAZA 5.0)

Lysine acetyltransferase (2):
C05p39360, A05p25290

MapMan bin: Photosynthesis > photophosphorylation > photosystem II > photosynthetic acclimation > regulatory acetylation
Identifier: 1.1.1.5.2
Parent bin: Photosynthesis > photophosphorylation > photosystem II > photosynthetic acclimation
Child terms with annotated genes: Photosynthesis > photophosphorylation > photosystem II > photosynthetic acclimation > regulatory acetylation > lysine acetyltransferase (NSI) (2)
